L-lysine biosynthesis via AAA pathway in Halogeometricum borinquense DSM 11551

Class: Amino-acid biosynthesis. Proteins placed by automatic annotation (unreviewed entries).

Sub-pathway: L-lysine from L-alpha-aminoadipate (Thermus route)
Step 2 of 5: [amino-group carrier protein]-L-2-aminoadipate 6-kinase (EC 2.7.2.17); [amino-group carrier protein]-L-glutamate 6-kinase (EC 2.7.2.19). Genes: lysZ (Hbor_01750, E4NSA1)
  [amino-group carrier protein]-C-terminal-N-(1,4-dicarboxybutan-1-yl)-L-glutamine + ATP = [amino-group carrier protein]-C-terminal-N-(1-carboxy-5-phosphooxy-5-oxopentan-1-yl)-L-glutamine + ADP [RHEA:41944]
  [amino-group carrier protein]-C-terminal-gamma-(L-glutamyl)-L-glutamate + ATP = [amino-group carrier protein]-C-terminal-gamma-(5-phospho-L-glutamyl)-L-glutamate + ADP [RHEA:52632]
Step 3 of 5: [amino-group carrier protein]-6-phospho-L-2-aminoadipate reductase (EC 1.2.1.103); [amino-group carrier protein]-5-phospho-L-glutamate reductase (EC 1.2.1.106). Genes: lysY (Hbor_01740, E4NSA0)
  [amino-group carrier protein]-C-terminal-N-(1-carboxy-5-oxopentan-1-yl)-L-glutamine + phosphate + NADP(+) = [amino-group carrier protein]-C-terminal-N-(1-carboxy-5-phosphooxy-5-oxopentan-1-yl)-L-glutamine + NADPH + H(+) [RHEA:41948]
  [amino-group carrier protein]-C-terminal-gamma-(L-glutamyl-5-semialdehyde)-L-glutamate + phosphate + NADP(+) = [amino-group carrier protein]-C-terminal-gamma-(5-phospho-L-glutamyl)-L-glutamate + NADPH + H(+) [RHEA:52668]
Step 4 of 5: [amino group carrier protein]-gamma-(L-lysyl)-L-glutamate aminotransferase (EC 2.6.1.118); [amino-group carrier protein]-gamma-(L-ornithyl)-L-glutamate aminotransferase (EC 2.6.1.124). Genes: lysJ (Hbor_01760, E4NSA2)
  [amino-group carrier protein]-C-terminal-gamma-(L-lysyl)-L-glutamate + 2-oxoglutarate = [amino-group carrier protein]-C-terminal-N-(1-carboxy-5-oxopentan-1-yl)-L-glutamine + L-glutamate [RHEA:41952]
  [amino-group carrier protein]-C-terminal-gamma-(L-ornithyl)-L-glutamate + 2-oxoglutarate = [amino-group carrier protein]-C-terminal-gamma-(L-glutamyl-5-semialdehyde)-L-glutamate + L-glutamate [RHEA:52672]
Step 5 of 5: [amino group carrier protein]-lysine hydrolase (EC 3.5.1.130); [amino group carrier protein]-ornithine hydrolase (EC 3.5.1.132). Genes: lysK (Hbor_01770, E4NSA3)
  [amino-group carrier protein]-C-terminal-gamma-(L-lysyl)-L-glutamate + H2O = [amino-group carrier protein]-C-terminal-L-glutamate + L-lysine [RHEA:48684]
  [amino-group carrier protein]-C-terminal-gamma-(L-ornithyl)-L-glutamate + H2O = [amino-group carrier protein]-C-terminal-L-glutamate + L-ornithine [RHEA:52676]
